Organism: Marchantia polymorpha
Source: MapMan bin assignment (PLAZA 5.0)

Translocator (1):
Mapoly0014s0030

MapMan bin: Carbohydrate metabolism > sucrose metabolism > triose-phosphate translocation
Identifier: 3.1.1
Parent bin: Carbohydrate metabolism > sucrose metabolism
Child terms with annotated genes: Carbohydrate metabolism > sucrose metabolism > triose-phosphate translocation > triose phosphate:phosphate translocator (1)
